EMBL GEMs Rickettsia asembonensis NMRCii: Central Metabolism
Organism: Rickettsia asembonensis NMRCii
3 reactions and 3 genes.
The model file names no subsystems; reactions are grouped by the subsystem or pathway that their identifiers have in BiGG, VMH, KEGG or MetaCyc, so a group may be only a fragment of its pathway.

1. Glycerol-3-phosphate dehydrogenase (FAD), EC 1.1.99.5
   Flavin adenine dinucleotide oxidized + Glycerol 3-phosphate → Dihydroxyacetone phosphate + Flavin adenine dinucleotide reduced  (cytosol)

2. 3-oxoacid CoA-transferase (Succinyl-CoA: acetoacetate), EC 2.8.3.5
   Acetoacetate + Succinyl-CoA → Acetoacetyl-CoA + Succinate  (cytosol)
   Genes: WP_041079229.1 or (WP_041079227.1 and WP_041079229.1)

3. Pyruvate,phosphate dikinase., EC 2.7.9.1
   ATP + Phosphate + Pyruvate → AMP + H+ + Phosphoenolpyruvate + Diphosphate  (cytosol)
   Genes: WP_041077967.1

Genes: WP_041079229.1, WP_041079227.1, WP_041077967.1